Anaplerotic Reactions in Mycobacterium kubicae CIP 106428
Subsystem of EMBL GEMs Mycobacterium kubicae CIP 106428, a genome-scale metabolic model of Mycobacterium kubicae CIP 106428. It holds 7 reactions and 8 genes.
The model file names no subsystems; reactions are grouped by the subsystem or pathway that their identifiers have in BiGG, VMH, KEGG or MetaCyc, so a group may be only a fragment of its pathway.

1. Isocitrate lyase (ICL), EC 4.1.3.1
   Isocitrate -> Glyoxylate + Succinate  (cytosol)
   Genes: WP_068022422.1 or WP_085075646.1

2. Malate synthase (MALS), EC 2.3.3.9
   Acetyl-CoA + Glyoxylate + H2O -> CoA + H+ + L-Malate  (cytosol)
   Genes: WP_085074296.1

3. Malic enzyme (NAD) (ME1), EC 1.1.1.39
   L-Malate + NAD+ -> CO2 + NADH + Pyruvate  (cytosol)
   Genes: WP_085072638.1

4. Inorganic diphosphatase (PPA), EC 3.6.1.1
   H2O + Diphosphate -> H+ + 2 Phosphate  (cytosol)
   Genes: WP_068023106.1 or WP_085075041.1

5. Inorganic triphosphatase (PPA2), EC 3.6.1.25
   H2O + Inorganic triphosphate -> H+ + Phosphate + Diphosphate  (cytosol)
   Genes: WP_085075041.1

6. Phosphoenolpyruvate carboxylase (PPC), EC 4.1.1.31
   CO2 + H2O + Phosphoenolpyruvate -> H+ + Oxaloacetate + Phosphate  (cytosol)
   Genes: WP_085075772.1

7. Phosphoenolpyruvate carboxykinase (PPCK), EC 4.1.1.49
   ATP + Oxaloacetate -> ADP + CO2 + Phosphoenolpyruvate  (cytosol)
   Genes: WP_068030652.1

Genes: WP_068022422.1, WP_085075646.1, WP_085074296.1, WP_085072638.1, WP_068023106.1, WP_085075041.1, WP_085075772.1, WP_068030652.1